Organism: Ideonella livida. Proteins placed by automatic annotation (unreviewed entries).

Sub-pathway: phosphatidylethanolamine from CDP-diacylglycerol
Step 2 of 2: phosphatidylserine decarboxylase (EC 4.1.1.65). Genes: psd (G3A44_17675, A0A7C9TN00)
  a 1,2-diacyl-sn-glycero-3-phospho-L-serine + H(+) = a 1,2-diacyl-sn-glycero-3-phosphoethanolamine + CO2 [RHEA:20828]

Not placed at a step:
Other members. Genes: psd (G3A44_22530, A0A7C9PKT7)

Pathway: phosphatidylethanolamine biosynthesis (phospholipid metabolism) in Ideonella livida.
